Pathway: Fatty acid degradation - Erysipelotrichaceae bacterium I46
KEGG pathway erb00071
Organism: Erysipelotrichaceae bacterium I46 (Prokaryotes > Bacteria > other Bacillota > unclassified Erysipelotrichaceae)
The steps and any description are KEGG's general ones. This genome's genes are matched to them by orthology.
Class: Metabolism > Lipid metabolism

## Reactions
  Hexanoyl-CoA => trans-Hex-2-enoyl-CoA. Hexanoyl-CoA + FAD <=> trans-Hex-2-enoyl-CoA + FADH2 (R04751, EC 1.3.8.1). Catalysed by butyryl-CoA dehydrogenase: A4V01_14700.
  3-Oxohexanoyl-CoA <=> Butanoyl-CoA + Acetyl-CoA. Acetyl-CoA + Butanoyl-CoA <=> CoA + 3-Oxohexanoyl-CoA (R01177, EC 2.3.1.9). Catalysed by acetyl-CoA C-acetyltransferase: A4V01_14705, A4V01_14710.
  Butanoyl-CoA => Crotonoyl-CoA. Butanoyl-CoA + FAD <=> FADH2 + Crotonoyl-CoA (R01175, EC 1.3.8.1). Catalysed by butyryl-CoA dehydrogenase: A4V01_14700.
  Acetoacetyl-CoA <=> Acetyl-CoA. 2 Acetyl-CoA <=> CoA + Acetoacetyl-CoA (R00238, EC 2.3.1.9). Catalysed by acetyl-CoA C-acetyltransferase: A4V01_14705, A4V01_14710.
  Aldehyde <=> Fatty acid. Aldehyde + NAD+ + H2O <=> Fatty acid + NADH + H+ (R00631, EC 1.2.1.3). Catalysed by aldehyde dehydrogenase (NAD+): A4V01_08695.
